# DNA replication - Sphingomonas bisphenolicum
KEGG pathway sbin03030
Organism: Sphingomonas bisphenolicum (Prokaryotes > Bacteria > Alphaproteobacteria > Sphingomonas)
Genes are placed on KEGG's reference pathway by orthology. The organism may not use every step.
Class: Genetic Information Processing > Replication and repair

A complex network of interacting proteins and enzymes is required for DNA replication. Generally, DNA replication follows a multistep enzymatic pathway. At the DNA replication fork, a DNA helicase (DnaB or MCM complex) precedes the DNA synthetic machinery and unwinds the duplex parental DNA in cooperation with the SSB or RPA. On the leading strand, replication occurs continuously in a 5 to 3 direction, whereas on the lagging strand, DNA replication occurs discontinuously by synthesis and joining of short Okazaki fragments. In prokaryotes, the leading strand replication apparatus consists of a DNA polymerase (pol III core), a sliding clamp (beta), and a clamp loader (gamma delta complex). The DNA primase (DnaG) is needed to form RNA primers. Normally, during replication of the lagging-strand DNA template, an RNA primer is removed either by an RNase H or by the 5 to 3 exonuclease activity of DNA pol I, and the DNA ligase joins the Okazaki fragments. In eukaryotes, three DNA polymerases (alpha, delta, and epsilon) have been identified. DNA primase forms a permanent complex with DNA polymerase alpha. PCNA and RFC function as a clamp and a clamp loader. FEN 1 and RNase H1 remove the RNA from the Okazaki fragments and DNA ligase I joins the DNA.

## Genes
- dnaQ (SBA_ch1_05600): DNA polymerase III subunit epsilon [K02342; EC 2.7.7.7]
- SBA_ch1_25140: DNA-directed DNA polymerase [K02337; EC 2.7.7.7]
- dnaX (SBA_ch1_29500): DNA polymerase III subunit gamma/tau [K02343; EC 2.7.7.7]
- SBA_ch1_23640: DNA polymerase III subunit delta' [K02341; EC 2.7.7.7]
- holA (SBA_ch1_05240): DNA polymerase III subunit delta [K02340; EC 2.7.7.7]
- SBA_ch1_15290: hypothetical protein [K02339; EC 2.7.7.7]
- SBA_ch1_03340: DNA polymerase III subunit beta [K02338; EC 2.7.7.7]
- dnaB (SBA_ch1_32060): replicative DNA helicase [K02314; EC 5.6.2.3]
- dnaG (SBA_ch1_30310): DNA primase [K02316; EC 2.7.7.101]
- SBA_ch1_07300: single-stranded DNA-binding protein [K03111]
- SBA_pBAR3_1030: hypothetical protein [K03111]
- SBA_pBAR4_0270: hypothetical protein [K03111]
- SBA_pBAR4_0390: hypothetical protein [K03111]
- rnhA (SBA_ch1_35280): ribonuclease H [K03469; EC 3.1.26.4]
- rnhB (SBA_ch1_16510): ribonuclease HII [K03470; EC 3.1.26.4]
- SBA_ch1_00770: DNA polymerase I [K02335; EC 2.7.7.7]
- ligA (SBA_ch1_17740): DNA ligase [K01972; EC 6.5.1.2]
